Fatty acid biosynthesis in Desulfosporosinus hippei DSM 8344

Class: Lipid metabolism. Proteins placed by automatic annotation (unreviewed entries).

Member: beta-ketoacyl-[acyl-carrier-protein] synthase III (EC 2.3.1.180); branched-chain beta-ketoacyl-[acyl-carrier-protein] synthase (EC 2.3.1.300). Genes: fabH (SAMN05443529_10172, A0A1G7RGM0)
  malonyl-[ACP] + acetyl-CoA + H(+) = 3-oxobutanoyl-[ACP] + CO2 + CoA [RHEA:12080]
  2-methylpropanoyl-CoA + malonyl-[ACP] + H(+) = 4-methyl-3-oxopentanoyl-[ACP] + CO2 + CoA [RHEA:42268]
  3-methylbutanoyl-CoA + malonyl-[ACP] + H(+) = 5-methyl-3-oxohexanoyl-[ACP] + CO2 + CoA [RHEA:42272]
  (2S)-2-methylbutanoyl-CoA + malonyl-[ACP] + H(+) = (4S)-4-methyl-3-oxohexanoyl-[ACP] + CO2 + CoA [RHEA:42276]
Member: 3-oxoacyl-[acyl-carrier-protein] reductase (EC 1.1.1.100). Genes: SAMN05443529_10169 (A0A1G7RFT2)
  a (3R)-hydroxyacyl-[ACP] + NADP(+) = a 3-oxoacyl-[ACP] + NADPH + H(+) [RHEA:17397]
Member: beta-ketoacyl-[acyl-carrier-protein] synthase I (EC 2.3.1.41); beta-ketoacyl-[acyl-carrier-protein] synthase II (EC 2.3.1.179). Genes: SAMN05443529_10166 (A0A1G7RH82)
  a fatty acyl-[ACP] + malonyl-[ACP] + H(+) = a 3-oxoacyl-[ACP] + holo-[ACP] + CO2 [RHEA:22836]
  (9Z)-hexadecenoyl-[ACP] + malonyl-[ACP] + H(+) = 3-oxo-(11Z)-octadecenoyl-[ACP] + holo-[ACP] + CO2 [RHEA:55040]
Other members. Genes: acpP (SAMN05443529_10168, A0A1G7RFP9), acpP (SAMN05443529_103109, A0A1G7UDH3), SAMN05443529_109134 (A0A1G7ZK42), acpP (SAMN05443529_112144, A0A1G8BXC5)
